Pathway: Pentose and glucuronate interconversions - Ooceraea biroi (clonal raider ant)
KEGG pathway obo00040
Organism: Ooceraea biroi (clonal raider ant) (Eukaryotes > Animals > Insects > Hymenoptera)
Derived from the reference map by orthology, which does not show that the pathway is active here.
Class: Metabolism > Carbohydrate metabolism

Glucuronate pathway (uronate pathway) (module M00014, complete in this genome)
1) UDP-glucose <=> UDP-glucuronate. UDP-glucose + H2O + 2 NAD+ <=> UDP-glucuronate + 2 NADH + 2 H+ (R00286, EC 1.1.1.22). Catalysed by UDPglucose 6-dehydrogenase: sgl (105287970).
2) UDP-glucuronate <=> beta-D-Glucuronoside. UDP-glucuronate + ROH <=> UDP + beta-D-Glucuronoside (R01383, EC 2.4.1.17). Catalysed by glucuronosyltransferase: 105274871, 105274874, 105274876, 105274879, 105274881, 105274884, 105275001, 105275002, 105275407, 105275414, 105276809, 105276958, 105276962, 105277417, 105277962, 105277963, 105278550, 105280234, 105282451, 105283501, 105283779, 105284406, 105285273, 105286997, 105287631, 113561492, 113561599, 113561846, 113563668.
3) beta-D-Glucuronoside => D-Glucuronate. H2O + beta-D-Glucuronoside <=> D-Glucuronate + Alcohol (R01478, EC 3.2.1.31). Catalysed by beta-glucuronidase: 105283755.
4) D-Glucuronate <=> L-Gulonate. L-Gulonate + NADP+ <=> D-Glucuronate + NADPH + H+ (R01481, EC 1.1.1.2). Catalysed by alcohol dehydrogenase (NADP+): 105279449, 105279450, 113561448.
5) L-Gulonate <=> 3-Dehydro-L-gulonate. L-Gulonate + NAD+ <=> 3-Dehydro-L-gulonate + NADH + H+ (R02640, EC 1.1.1.45). Catalysed by L-gulonate 3-dehydrogenase: Had1 (105282065).
6) 3-Dehydro-L-gulonate <=> L-Xylulose. 3-Dehydro-L-gulonate <=> L-Xylulose + CO2 (R01905, EC 4.1.1.34). Catalysed by dehydro-L-gulonate decarboxylase: 105281943.
7) L-Xylulose <=> Xylitol. Xylitol + NADP+ <=> L-Xylulose + NADPH + H+ (R01904, EC 1.1.1.10). Catalysed by L-xylulose reductase: 105277364.
8) Xylitol <=> D-Xylulose. Xylitol + NAD+ <=> D-Xylulose + NADH + H+ (R01896, EC 1.1.1.14). Catalysed by L-iditol 2-dehydrogenase: 105286865.
9) D-Xylulose <=> D-Xylulose 5-phosphate. ATP + D-Xylulose <=> ADP + D-Xylulose 5-phosphate (R01639, EC 2.7.1.17). Catalysed by xylulokinase: 105278834.

Further reactions
  D-Glucose 1-phosphate => UDP-glucose. UTP + D-Glucose 1-phosphate <=> Diphosphate + UDP-glucose (R00289, EC 2.7.7.9). Catalysed by UTP--glucose-1-phosphate uridylyltransferase: UGP (105284847).
  Xylitol <=> D-Xylose. Xylitol + NADP+ <=> D-Xylose + NADPH + H+ (R01431, EC 1.1.1.21). Catalysed by aldehyde reductase: 105275734.
  D-Xylose => D-Xylonolactone. D-Xylose + NADP+ <=> D-Xylonolactone + NADPH + H+ (R01430, EC 1.1.1.179). Catalysed by dihydrodiol dehydrogenase / D-xylose 1-dehydrogenase (NADP): 105284215.
  D-Ribulose 5-phosphate <=> D-Xylulose 5-phosphate (R01529, EC 5.1.3.1). Catalysed by ribulose-phosphate 3-epimerase: Rpe (105281050).
  D-Ribulose <=> D-Ribulose 5-phosphate. ATP + D-Ribulose <=> ADP + D-Ribulose 5-phosphate (R01526, EC 2.7.1.47). Catalysed by D-ribulokinase: 105287235.
  L-Arabitol <=> L-Arabinose. L-Arabitol + NAD+ <=> L-Arabinose + NADH + H+ (R01758, EC 1.1.1.21). Catalysed by aldehyde reductase: 105275734.
  L-Arabitol <=> L-Arabinose. L-Arabitol + NADP+ <=> L-Arabinose + NADPH + H+ (R01759, EC 1.1.1.21). Catalysed by aldehyde reductase: 105275734.

Modules complete in this genome
  Glucuronate pathway (uronate pathway) (M00014)
